DTTP biosynthesis in Alkalicella caledoniensis

Class: Pyrimidine metabolism. Proteins placed by automatic annotation (unreviewed entries).

Member: thymidylate synthase (FAD) (EC 2.1.1.148). Genes: thyX (HYG86_08425, A0A7G9W7Z8)
  dUMP + (6R)-5,10-methylene-5,6,7,8-tetrahydrofolate + NADPH + H(+) = dTMP + (6S)-5,6,7,8-tetrahydrofolate + NADP(+) [RHEA:29043]
